Organism: Manihot esculenta
Source: MapMan bin assignment (MapMan store resource 540)

Genes assigned to this bin (3):
- LOC110615775 (serine/threonine-protein kinase 16)
- LOC110618891 (serine/threonine-protein kinase 16)
- LOC110619175 (probable serine/threonine-protein kinase DDB_G0276461)

MapMan bin: Protein modification > phosphorylation > protein kinase (NAK)
Identifier: 18.4.13
Parent bin: Protein modification > phosphorylation
